Organism: Rattus norvegicus (translated from human by orthology)
Evidence: text mining, prediction, high-throughput screens or automatic expansion of pathway diagrams; not curated as such by hand

Text-mined or predicted regulation:
Transcription factors without a cited paper, each regulates transcription of [this gene product]: A0A8I5ZMQ8, Egr1, Esr1, Fos, Foxa1, Gata2, Gata3, Hnf4a, Mitf [PAZAR, DoRothEA confidence D]

Target: Aldh8a1
Identifier: D3ZXY4